# Nucleocytoplasmic transport - Onychostruthus taczanowskii (white-rumped snowfinch)
KEGG pathway otc03013
Organism: Onychostruthus taczanowskii (white-rumped snowfinch) (Eukaryotes > Animals > Birds > Passeriformes)
Projected from a reference pathway through KEGG orthologs, so not all of it need apply to this organism.
Class: Genetic Information Processing > Translation

Genes
EEF1A2 (121333091): elongation factor 1-alpha 2 [K03231]
EEF1A1 (121339151): elongation factor 1-alpha 1 [K03231]
SENP2 (121342117): sentrin-specific protease 2 [K03345; EC 3.4.22.68]
NMD3 (121336662): 60S ribosomal export protein NMD3 [K07562]
RAN (121338918): GTP-binding nuclear protein Ran [K07936]
TPR (121344572): nucleoprotein TPR [K09291]
UBE2I (121334615): SUMO-conjugating enzyme UBC9 isoform X1 [K10577]
SUMO1 (121335436): small ubiquitin-related modifier 1 [K12160]
SUMO2 (121338337): small ubiquitin-related modifier 2 [K12160]
121343225: E3 SUMO-protein ligase RanBP2-like isoform X1 [K12172; EC 2.3.2.-]
RBM8A (121335688): RNA-binding protein 8A [K12876]
MAGOH (121344941): protein mago nashi [K12877]
THOC1 (121333206): THO complex subunit 1 [K12878]
THOC2 (121331681): THO complex subunit 2 [K12879]
THOC3 (121332231): THO complex subunit 3 [K12880]
ALYREF (121338517): THO complex subunit 4 [K12881]
NCBP1 (121332688): nuclear cap-binding protein subunit 1 [K12882]
121331937: nuclear cap-binding protein subunit 2 [K12883]
NCBP2 (121341165): nuclear cap-binding protein subunit 2 [K12883]
EIF4A3 (121335833): eukaryotic initiation factor 4A-III [K13025; EC 5.6.2.7]
PNN (121332656): pinin [K13114]
SNUPN (121348299): snurportin-1 [K13151]
SRRM1 (121342737): serine/arginine repetitive matrix protein 1 [K13171]
THOC5 (121344495): THO complex subunit 5 [K13174]
THOC7 (121347420): THO complex subunit 7 [K13176]
SEC13 (121347110): protein SEC13 homolog [K14004]
NXT2 (121331760): NTF2-related export protein 1/2 [K14285]
XPOT (121339471): exportin-T [K14288]
XPO5 (121335744): exportin-5 isoform X1 [K14289]
XPO1 (121342595): exportin-1 [K14290]
PHAX (121337201): phosphorylated adapter RNA export protein [K14291]
KPNB1 (121334825): importin subunit beta-1 isoform X1 [K14293]
NUP50 (121332762): nuclear pore complex protein Nup50 [K14295]
NUP153 (121340457): nuclear pore complex protein Nup153 [K14296]
NUP98 (121334216): nuclear pore complex protein Nup98-Nup96 [K14297]
RAE1 (121343057): mRNA export factor [K14298]
121334732: nuclear pore complex protein Nup133-like [K14300]
NUP107 (121339458): nuclear pore complex protein Nup107 [K14301]
NUP37 (121332790): nucleoporin Nup37 [K14302]
NUP160 (121336782): nuclear pore complex protein Nup160 [K14303]
NUP85 (121338250): nuclear pore complex protein Nup85 [K14304]
NUP43 (121346141): nucleoporin Nup43 [K14305]
121346481: nuclear pore complex protein Nup62 [K14306]
NUP58 (121341988): nucleoporin p58/p45 [K14307]
NUP54 (121348169): nuclear pore complex protein Nup54 [K14308]
NUP93 (121333843): nuclear pore complex protein Nup93 [K14309]
NUP205 (121338651): nuclear pore complex protein Nup205 isoform X1 [K14310]
NUP188 (121337032): nuclear pore complex protein Nup188 [K14311]
NUP155 (121331519): nuclear pore complex protein Nup155 [K14312]
NUP35 (121339723): nuclear pore complex protein Nup53 [K14313]
NUP210 (121333297): nuclear pore complex protein Nup210 [K14314]
NDC1 (121345042): nucleoporin NDC1 [K14315]
POM121 (121346846): nuclear pore complex protein Nup121 [K14316]
NUP214 (121336968): nuclear pore complex protein Nup214 [K14317]
NUP88 (121345697): nuclear pore complex protein Nup88 [K14318]
RANGAP1 (121342338): Ran GTPase-activating protein 1 [K14319]
AAAS (121335584): aladin [K14320]
NUP42 (121339588): nucleoporin-like protein 2 [K14321]
121344204: nucleoporin-like protein 2 [K14321]
CASC3 (121347627): protein CASC3 [K14323]
SAP18 (121341987): histone deacetylase complex subunit SAP18 isoform X1 [K14324]
RNPS1 (121337843): RNA-binding protein with serine-rich domain 1 [K14325]
UPF1 (121347103): regulator of nonsense transcripts 1 isoform X1 [K14326; EC 5.6.2.5, 5.6.2.3]
UPF2 (121340547): regulator of nonsense transcripts 2 [K14327]
UPF3B (121331732): regulator of nonsense transcripts 3 [K14328]
UPF3A (121343204): regulator of nonsense transcripts 3 [K14328]
KPNA6 (121342837): importin subunit alpha-7 isoform X1 [K15042]
KPNA5 (121346142): importin subunit alpha-6 [K15042]
KPNA7 (121334505): importin subunit alpha-8 [K15043]
KPNA2 (121338481): importin subunit alpha-1 [K15043]
TNPO3 (121337175): transportin-3 [K15436]
CSE1L (121343038): exportin-2 [K18423]
XPO7 (121346689): exportin-7 [K18460]
121343973: ATP-dependent RNA helicase DDX19A isoform X1 [K18655; EC 5.6.2.7]
GLE1 (121336866): nucleoporin GLE1 [K18723]
121341460: nucleoporin GLE1 [K18723]
121341467: transportin-2 [K18727]
TNPO1 (121347894): transportin-1 [K18752]
IPO8 (121332771): importin-8 [K18755]
IPO5 (121345980): importin-5 [K20222]
IPO7 (121341505): importin-7 [K20223]
IPO9 (121345538): importin-9 [K20224]
TMEM33 (121334991): transmembrane protein 33 [K20724]
KPNA4 (121336604): importin subunit alpha-4/3 [K23583]
KPNA3 (121337271): importin subunit alpha-4/3 [K23583]
KPNA1 (121339248): importin subunit alpha-5 [K23940]
AHCTF1 (121335918): protein ELYS [K25129]
IPO11 (121341273): importin-11 [K25201]
XPO4 (121342030): exportin-4 [K25203]
XPO6 (121337326): exportin-6 [K25204]
